Glycolysis in Allorhizobium ampelinum S4

Class: Carbohydrate degradation. Proteins placed by automatic annotation (unreviewed entries).

Sub-pathway: D-glyceraldehyde 3-phosphate and glycerone phosphate from D-glucose
Step 3 of 4: diphosphate--fructose-6-phosphate 1-phosphotransferase (EC 2.7.1.90). Genes: pfp (Avi_2909, B9JY68)
  beta-D-fructose 6-phosphate + diphosphate = beta-D-fructose 1,6-bisphosphate + phosphate + H(+) [RHEA:13613]
Step 4 of 4: fructose-bisphosphate aldolase (EC 4.1.2.13). Genes: Avi_3652 (B9JS01)
  beta-D-fructose 1,6-bisphosphate = D-glyceraldehyde 3-phosphate + dihydroxyacetone phosphate [RHEA:14729]

Sub-pathway: D-glyceraldehyde 3-phosphate from glycerone phosphate
Step 1 of 1: triose-phosphate isomerase (EC 5.3.1.1). Genes: tpiA (Avi_2230, B9JWH0)
  D-glyceraldehyde 3-phosphate = dihydroxyacetone phosphate [RHEA:18585]

Sub-pathway: pyruvate from D-glyceraldehyde 3-phosphate
Step 5 of 5: pyruvate kinase (EC 2.7.1.40). Genes: pykA (Avi_3690, B9JS25), pykA (Avi_1206, B9JTE6), Avi_5923 (B9K258), pykA (Avi_9118, B9K3I3)
  pyruvate + ATP = phosphoenolpyruvate + ADP + H(+) [RHEA:18157]
